A KEGG organism pathway
Organism: Wigglesworthia glossinidia endosymbiont of Glossina morsitans morsitan (Prokaryotes > Bacteria > Enterobacteria > Wigglesworthia)
Projected from a reference pathway through KEGG orthologs, so not all of it need apply to this organism.

Reaction sequence 1
1) D-Fructose 6-phosphate => D-Glucosamine 6-phosphate. L-Glutamine + D-Fructose 6-phosphate <=> L-Glutamate + D-Glucosamine 6-phosphate (R00768, EC 2.6.1.16). Catalysed by glutamine---fructose-6-phosphate transaminase (isomerizing): glmS (WIGMOR_0011).
2) D-Glucosamine 6-phosphate <=> alpha-D-Glucosamine 1-phosphate. alpha-D-Glucosamine 1-phosphate <=> D-Glucosamine 6-phosphate (R02060, EC 5.4.2.10). Catalysed by phosphoglucosamine mutase: glmM (WIGMOR_0555).
3) alpha-D-Glucosamine 1-phosphate => N-Acetyl-alpha-D-glucosamine 1-phosphate. Acetyl-CoA + alpha-D-Glucosamine 1-phosphate <=> CoA + N-Acetyl-alpha-D-glucosamine 1-phosphate (R05332, EC 2.3.1.157). Catalysed by bifunctional UDP-N-acetylglucosamine pyrophosphorylase / glucosamine-1-phosphate N-acetyltransferase: glmU (WIGMOR_0010).
4) N-Acetyl-alpha-D-glucosamine 1-phosphate => UDP-N-acetyl-alpha-D-glucosamine. UTP + N-Acetyl-alpha-D-glucosamine 1-phosphate <=> Diphosphate + UDP-N-acetyl-alpha-D-glucosamine (R00416, EC 2.7.7.23). Catalysed by bifunctional UDP-N-acetylglucosamine pyrophosphorylase / glucosamine-1-phosphate N-acetyltransferase: glmU.
5) UDP-N-acetyl-alpha-D-glucosamine => UDP-N-acetyl-3-(1-carboxyvinyl)-D-glucosamine. Phosphoenolpyruvate + UDP-N-acetyl-alpha-D-glucosamine <=> UDP-N-acetyl-3-(1-carboxyvinyl)-D-glucosamine + Orthophosphate (R00660, EC 2.5.1.7). Catalysed by UDP-N-acetylglucosamine 1-carboxyvinyltransferase: murA (WIGMOR_0439).
6) UDP-N-acetyl-3-(1-carboxyvinyl)-D-glucosamine => UDP-N-acetylmuramate. UDP-N-acetylmuramate + NAD+ <=> UDP-N-acetyl-3-(1-carboxyvinyl)-D-glucosamine + NADH + H+ (R03191, EC 1.3.1.98). Catalysed by UDP-N-acetylmuramate dehydrogenase: murB (WIGMOR_0243). Alternatively: UDP-N-acetylmuramate + NADP+ <=> UDP-N-acetyl-3-(1-carboxyvinyl)-D-glucosamine + NADPH + H+ (R03192, EC 1.3.1.98). Catalysed by UDP-N-acetylmuramate dehydrogenase: murB.

Reaction sequence 2 (genes listed for only part of it)
1) alpha-D-Glucose => alpha-D-Glucose 6-phosphate. Reaction R01786 or R02189. No gene is listed for this step.
2) alpha-D-Glucose 6-phosphate <=> D-Glucose 1-phosphate. D-Glucose 1-phosphate <=> alpha-D-Glucose 6-phosphate (R00959, EC 5.4.2.2). Catalysed by phosphoglucomutase: pgm (WIGMOR_0337).
3) D-Glucose 1-phosphate <=> UDP-glucose. UTP + D-Glucose 1-phosphate <=> Diphosphate + UDP-glucose (R00289, EC 2.7.7.9). Catalysed by UTP--glucose-1-phosphate uridylyltransferase: galU (WIGMOR_0397).

Further reactions
- UDP-glucose => UDP-glucuronate. UDP-glucose + H2O + 2 NAD+ <=> UDP-glucuronate + 2 NADH + 2 H+ (R00286, EC 1.1.1.22). Catalysed by UDPglucose 6-dehydrogenase: WIGMOR_0398.
- alpha-D-Glucose 6-phosphate <=> beta-D-Fructose 6-phosphate (R02740, EC 5.3.1.9). Catalysed by glucose-6-phosphate isomerase: pgi (WIGMOR_0144).
- alpha-D-Glucose 6-phosphate <=> D-Fructose 6-phosphate (R13199, EC 5.3.1.9). Catalysed by glucose-6-phosphate isomerase: pgi.

Other genes on the map
- arnA (WIGMOR_0622): UDP-L-Ara4N formyltransferase/UDP-GlcA C-4'-decarboxylase [K10011; EC 2.1.2.13, 1.1.1.305]
- arnC (WIGMOR_0623): undecaprenyl-phosphate 4-amino-4-deoxy-L-arabinose transferase [K10012; EC 2.4.2.53]
- pmrJ (WIGMOR_0621): putative polymyxin resistance deacetylase [K13014; EC 3.5.1.-]

Name of this pathway: Amino sugar and nucleotide sugar metabolism - Wigglesworthia glossinidia endosymbiont of Glossina morsitans morsitan
KEGG pathway wgl00520
Class: Metabolism > Glycan biosynthesis and metabolism

Modules complete in this genome
- UDP-GlcNAc biosynthesis, prokaryotes, Fru-6P => UDP-GlcNAc (M00909)
- UDP-MurNAc biosynthesis, Fru-6P => UDP-MurNAc (M00995)
